Valine, leucine and isoleucine degradation - Cutibacterium acnes TypeIA2 P.acn31
KEGG pathway pax00280
Organism: Cutibacterium acnes TypeIA2 P.acn31 (Prokaryotes > Bacteria > Actinomycetota > Cutibacterium)
Genes are placed on KEGG's reference pathway by orthology. The organism may not use every step.
Class: Metabolism > Amino acid metabolism

## Propanoyl-CoA metabolism, propanoyl-CoA => succinyl-CoA (module M00741, partly present)
Step 1: Propanoyl-CoA => (S)-Methylmalonyl-CoA. ATP + Propanoyl-CoA + HCO3- <=> ADP + Orthophosphate + (S)-Methylmalonyl-CoA (R01859, EC 6.4.1.3). Catalysed by acetyl-CoA/propionyl-CoA/long-chain acyl-CoA carboxylase, biotin carboxylase, biotin carboxyl carrier protein: TIA2EST36_08425; propionyl-CoA/long-chain acyl-CoA carboxylase carboxyl transferase subunit: TIA2EST36_08370.
Step 2: (S)-Methylmalonyl-CoA <=> (R)-Methylmalonyl-CoA. (R)-Methylmalonyl-CoA <=> (S)-Methylmalonyl-CoA (R02765, EC 5.1.99.1). Catalysed by methylmalonyl-CoA/ethylmalonyl-CoA epimerase: TIA2EST36_05455.
Step 3: (R)-Methylmalonyl-CoA <=> Succinyl-CoA (R00833, EC 5.4.99.2). Catalysed by methylmalonyl-CoA mutase: TIA2EST36_02975, TIA2EST36_02980.

## Further reactions
L-Leucine <=> 4-Methyl-2-oxopentanoate. L-Leucine + 2-Oxoglutarate <=> 4-Methyl-2-oxopentanoate + L-Glutamate (R01090, EC 2.6.1.42). Catalysed by branched-chain amino acid aminotransferase: TIA2EST36_06805.
4-Methyl-2-oxopentanoate + Thiamin diphosphate => 3-Methyl-1-hydroxybutyl-ThPP. 4-Methyl-2-oxopentanoate + Thiamin diphosphate <=> 3-Methyl-1-hydroxybutyl-ThPP + CO2 (R07601, EC 1.2.4.4). Catalysed by 2-oxoisovalerate dehydrogenase E1 component subunit alpha: TIA2EST36_10155; 2-oxoisovalerate dehydrogenase E1 component subunit beta: TIA2EST36_10150.
3-Methyl-1-hydroxybutyl-ThPP + Enzyme N6-(lipoyl)lysine <=> [Dihydrolipoyllysine-residue (2-methylpropanoyl)transferase] S-(3-methylbutanoyl)dihydrolipoyllysine + Thiamin diphosphate (R07602, EC 1.2.4.4). Catalysed by 2-oxoisovalerate dehydrogenase E1 component subunit alpha: TIA2EST36_10155; 2-oxoisovalerate dehydrogenase E1 component subunit beta: TIA2EST36_10150.
[Dihydrolipoyllysine-residue (2-methylpropanoyl)transferase] S-(3-methylbutanoyl)dihydrolipoyllysine => 3-Methylbutanoyl-CoA + Enzyme N6-(dihydrolipoyl)lysine. 3-Methylbutanoyl-CoA + Enzyme N6-(dihydrolipoyl)lysine <=> CoA + [Dihydrolipoyllysine-residue (2-methylpropanoyl)transferase] S-(3-methylbutanoyl)dihydrolipoyllysine (R04097, EC 2.3.1.168). Catalysed by 2-oxoisovalerate dehydrogenase E2 component (dihydrolipoyl transacylase): TIA2EST36_10145.
Enzyme N6-(dihydrolipoyl)lysine => Enzyme N6-(lipoyl)lysine. Enzyme N6-(dihydrolipoyl)lysine + NAD+ <=> Enzyme N6-(lipoyl)lysine + NADH + H+ (R07618, EC 1.8.1.4). Catalysed by dihydrolipoyl dehydrogenase: TIA2EST36_06080.
3-Methyl-2-oxobutanoic acid + Thiamin diphosphate => 2-Methyl-1-hydroxypropyl-ThPP. 3-Methyl-2-oxobutanoic acid + Thiamin diphosphate <=> 2-Methyl-1-hydroxypropyl-ThPP + CO2 (R07599, EC 1.2.4.4). Catalysed by 2-oxoisovalerate dehydrogenase E1 component subunit alpha: TIA2EST36_10155; 2-oxoisovalerate dehydrogenase E1 component subunit beta: TIA2EST36_10150.
2-Methyl-1-hydroxypropyl-ThPP + Enzyme N6-(lipoyl)lysine <=> [Dihydrolipoyllysine-residue (2-methylpropanoyl)transferase] S-(2-methylpropanoyl)dihydrolipoyllysine + Thiamin diphosphate (R07600, EC 1.2.4.4). Catalysed by 2-oxoisovalerate dehydrogenase E1 component subunit alpha: TIA2EST36_10155; 2-oxoisovalerate dehydrogenase E1 component subunit beta: TIA2EST36_10150.
(S)-3-Methyl-2-oxopentanoic acid + Thiamin diphosphate => 2-Methyl-1-hydroxybutyl-ThPP. (S)-3-Methyl-2-oxopentanoic acid + Thiamin diphosphate <=> 2-Methyl-1-hydroxybutyl-ThPP + CO2 (R07603, EC 1.2.4.4). Catalysed by 2-oxoisovalerate dehydrogenase E1 component subunit alpha: TIA2EST36_10155; 2-oxoisovalerate dehydrogenase E1 component subunit beta: TIA2EST36_10150.
Enzyme N6-(lipoyl)lysine + 2-Methyl-1-hydroxybutyl-ThPP => [Dihydrolipoyllysine-residue (2-methylpropanoyl)transferase] S-(2-methylbutanoyl)dihydrolipoyllysine + Thiamin diphosphate. 2-Methyl-1-hydroxybutyl-ThPP + Enzyme N6-(lipoyl)lysine <=> [Dihydrolipoyllysine-residue (2-methylpropanoyl)transferase] S-(2-methylbutanoyl)dihydrolipoyllysine + Thiamin diphosphate (R07604, EC 1.2.4.4). Catalysed by 2-oxoisovalerate dehydrogenase E1 component subunit alpha: TIA2EST36_10155; 2-oxoisovalerate dehydrogenase E1 component subunit beta: TIA2EST36_10150.
[Dihydrolipoyllysine-residue (2-methylpropanoyl)transferase] S-(2-methylbutanoyl)dihydrolipoyllysine => (S)-2-Methylbutanoyl-CoA + Enzyme N6-(dihydrolipoyl)lysine. (S)-2-Methylbutanoyl-CoA + Enzyme N6-(dihydrolipoyl)lysine <=> CoA + [Dihydrolipoyllysine-residue (2-methylpropanoyl)transferase] S-(2-methylbutanoyl)dihydrolipoyllysine (R03174, EC 2.3.1.168). Catalysed by 2-oxoisovalerate dehydrogenase E2 component (dihydrolipoyl transacylase): TIA2EST36_10145.
[Dihydrolipoyllysine-residue (2-methylpropanoyl)transferase] S-(2-methylpropanoyl)dihydrolipoyllysine => 2-Methylpropanoyl-CoA + Enzyme N6-(dihydrolipoyl)lysine. 2-Methylpropanoyl-CoA + Enzyme N6-(dihydrolipoyl)lysine <=> CoA + [Dihydrolipoyllysine-residue (2-methylpropanoyl)transferase] S-(2-methylpropanoyl)dihydrolipoyllysine (R02662, EC 2.3.1.168). Catalysed by 2-oxoisovalerate dehydrogenase E2 component (dihydrolipoyl transacylase): TIA2EST36_10145.
L-Valine <=> 3-Methyl-2-oxobutanoic acid. L-Valine + 2-Oxoglutarate <=> 3-Methyl-2-oxobutanoic acid + L-Glutamate (R01214, EC 2.6.1.42). Catalysed by branched-chain amino acid aminotransferase: TIA2EST36_06805.
2-Methyl-3-oxopropanoate => Propanoyl-CoA. 2-Methyl-3-oxopropanoate + CoA + NAD+ <=> Propanoyl-CoA + CO2 + NADH + H+ (R00922, EC 1.2.1.27). Catalysed by malonate-semialdehyde dehydrogenase (acetylating) / methylmalonate-semialdehyde dehydrogenase: TIA2EST36_02255.
L-Isoleucine <=> (S)-3-Methyl-2-oxopentanoic acid. L-Isoleucine + 2-Oxoglutarate <=> (S)-3-Methyl-2-oxopentanoic acid + L-Glutamate (R02199, EC 2.6.1.42). Catalysed by branched-chain amino acid aminotransferase: TIA2EST36_06805.
